Organism: Thiosulfatimonas sediminis aks77, genome GCF_011398355.1 (Gammaproteobacteria); 3 of 4 orthologous groups of one pathway present.

- ProB, Glutamate 5-kinase (COG0263; EC 2.7.2.11): HRR27_RS11105 (WP_173273818.1, 374 aa)
  L-glutamate + ATP = L-glutamyl 5-phosphate + ADP
- ProA, Gamma-glutamyl phosphate reductase (COG0014; EC 1.2.1.41): HRR27_RS10600 (WP_173273637.1, 417 aa)
  L-glutamate 5-semialdehyde + phosphate + NADP(+) = L-glutamyl 5-phosphate + NADPH + H(+)
- ProC, Pyrroline-5-carboxylate reductase (COG0345; EC 1.5.1.2): HRR27_RS10875 (WP_173273740.1, 275 aa)
  (1) L-proline + NAD(+) = (S)-1-pyrroline-5-carboxylate + NADH + 2 H(+). (2) L-proline + NADP(+) = (S)-1-pyrroline-5-carboxylate + NADPH + 2 H(+)
Not found in this genome: OCDMu (COG2423)

Pathway or system: Proline biosynthesis.
